A KEGG organism pathway
Organism: Pikeienuella piscinae (Prokaryotes > Bacteria > Alphaproteobacteria > Pikeienuella)
Derived from the reference map by orthology, which does not show that the pathway is active here.

## Reactions
  Maleamate => Maleic acid. Maleic acid + Ammonia <=> Maleamate + H2O (R03540, EC 3.5.1.107). Catalysed by maleamate amidohydrolase: G5B40_14955, G5B40_18545.
  Maleic acid <=> Fumarate (R01087, EC 5.2.1.1). Catalysed by maleate isomerase: G5B40_18125, G5B40_18525.
  Nicotinate D-ribonucleotide <=> Deamino-NAD+. ATP + Nicotinate D-ribonucleotide <=> Diphosphate + Deamino-NAD+ (R03005, EC 2.7.7.18). Catalysed by nicotinate-nucleotide adenylyltransferase: G5B40_10095.
  Deamino-NAD+ => NAD+. ATP + Deamino-NAD+ + L-Glutamine + H2O <=> AMP + Diphosphate + NAD+ + L-Glutamate (R00257, EC 6.3.5.1). Catalysed by NAD+ synthase (glutamine-hydrolysing): G5B40_13155.
  Succinate semialdehyde => Succinate. Succinate semialdehyde + NAD+ + H2O <=> Succinate + NADH + H+ (R00713, EC 1.2.1.16). Catalysed by succinate-semialdehyde dehydrogenase / glutarate-semialdehyde dehydrogenase: G5B40_07950.
  Succinate semialdehyde => Succinate. Succinate semialdehyde + NADP+ + H2O <=> Succinate + NADPH + H+ (R00714, EC 1.2.1.16, 1.2.1.79). Catalysed by succinate-semialdehyde dehydrogenase / glutarate-semialdehyde dehydrogenase: G5B40_07950.
  6-Hydroxynicotinate => 6-Oxo-1,4,5,6-tetrahydronicotinate. 6-Hydroxynicotinate + Reduced ferredoxin <=> 6-Oxo-1,4,5,6-tetrahydronicotinate + Oxidized ferredoxin (R03164, EC 1.3.7.1). Catalysed by 6-hydroxynicotinate reductase: G5B40_11885.
  Nicotinate D-ribonucleotide <=> Nicotinate. Nicotinate D-ribonucleotide + Diphosphate + ADP + Orthophosphate <=> Nicotinate + 5-Phospho-alpha-D-ribose 1-diphosphate + ATP + H2O + H+ (R01724, EC 6.3.4.21). Catalysed by nicotinate phosphoribosyltransferase: pncB (G5B40_12600).
  Nicotinate D-ribonucleotide => Nicotinate D-ribonucleoside. Nicotinate D-ribonucleotide + H2O <=> Nicotinate D-ribonucleoside + Orthophosphate (R03346, EC 3.1.3.5). Catalysed by 5'/3'-nucleotidase: G5B40_01230, surE (G5B40_03750); 5'-nucleotidase / UDP-sugar diphosphatase: G5B40_00990.
  Nicotinate D-ribonucleoside <=> Nicotinate. Nicotinate D-ribonucleoside + Orthophosphate <=> Nicotinate + alpha-D-Ribose 1-phosphate + H+ (R02295, EC 2.4.2.1). Catalysed by purine-nucleoside phosphorylase: G5B40_04725.
  Deamino-NAD+ => Nicotinate D-ribonucleotide. Deamino-NAD+ + H2O <=> AMP + Nicotinate D-ribonucleotide (R03004, EC 3.6.1.22, 3.6.1.9). Catalysed by NAD+ diphosphatase: nudC (G5B40_17650); nucleoside triphosphate diphosphatase: mazG (G5B40_02980).
  Nicotinamide => Nicotinate. Nicotinamide + H2O <=> Nicotinate + Ammonia (R01268, EC 3.5.1.19). Catalysed by nicotinamidase/pyrazinamidase: pncA (G5B40_12605).
  NAD+ => Nicotinamide D-ribonucleotide. NAD+ + H2O <=> AMP + Nicotinamide D-ribonucleotide (R00103, EC 3.6.1.22, 3.6.1.9). Catalysed by NAD+ diphosphatase: nudC; nucleoside triphosphate diphosphatase: mazG.
  Nicotinamide D-ribonucleotide <=> NAD+. ATP + Nicotinamide D-ribonucleotide <=> Diphosphate + NAD+ (R00137, EC 2.7.7.18). Catalysed by nicotinate-nucleotide adenylyltransferase: G5B40_10095.
  NAD+ => NADP+. ATP + NAD+ <=> ADP + NADP+ (R00104, EC 2.7.1.23). Catalysed by NAD+ kinase: G5B40_04210.
  NAD+ => Nicotinamide. NAD+ + Histone N6-acetyl-L-lysine + H2O <=> Nicotinamide + Histone-L-lysine + O-Acetyl-ADP-ribose + H+ (R10633, EC 2.3.1.286). Catalysed by NAD-dependent protein deacetylase/lipoamidase: G5B40_20485.
  NAD+ => Nicotinamide. NAD+ + Protein N6-acetyl-L-lysine + H2O <=> Nicotinamide + Protein lysine + O-Acetyl-ADP-ribose + H+ (R10634, EC 2.3.1.286). Catalysed by NAD-dependent protein deacetylase/lipoamidase: G5B40_20485.
  NAD+ <=> NADP+. NADPH + NAD+ + H+ <=> NADP+ + NADH + H+ (R13176, EC 7.1.1.1). Catalysed by proton-translocating NAD(P)+ transhydrogenase subunit alpha: G5B40_19765, G5B40_19770; proton-translocating NAD(P)+ transhydrogenase subunit beta: G5B40_19760.
  Nicotinamide D-ribonucleotide => Nicotinate D-ribonucleotide. Nicotinamide D-ribonucleotide + H2O <=> Nicotinate D-ribonucleotide + Ammonia (R02322, EC 3.5.1.42). Catalysed by nicotinamide-nucleotide amidase: G5B40_02865.
  Nicotinamide D-ribonucleotide => Nicotinamide-beta-riboside. Nicotinamide D-ribonucleotide + H2O <=> Nicotinamide-beta-riboside + Orthophosphate (R02323, EC 3.1.3.5). Catalysed by 5'/3'-nucleotidase: G5B40_01230, surE; 5'-nucleotidase / UDP-sugar diphosphatase: G5B40_00990.
  Nicotinamide-beta-riboside <=> Nicotinamide. Nicotinamide-beta-riboside + Orthophosphate <=> Nicotinamide + alpha-D-Ribose 1-phosphate (R02294, EC 2.4.2.1). Catalysed by purine-nucleoside phosphorylase: G5B40_04725.

Name of this pathway: Nicotinate and nicotinamide metabolism - Pikeienuella piscinae
KEGG pathway hdh00760
Class: Metabolism > Metabolism of cofactors and vitamins
